Organism: Microvirga subterranea. Proteins placed by automatic annotation (unreviewed entries).

Sub-pathway: succinyl-CoA from propanoyl-CoA
Step 1 of 3: propionyl-CoA carboxylase (EC 6.4.1.3). Genes: DES45_102469 (A0A370HRZ4)
  propanoyl-CoA + hydrogencarbonate + ATP = (S)-methylmalonyl-CoA + ADP + phosphate + H(+) [RHEA:23720]

Pathway: propanoyl-CoA degradation (metabolic intermediate metabolism) in Microvirga subterranea.
